Tyrosine metabolism in Cuneatibacter caecimuris DSM 29486
Subsystem of AGORA2 Cuneatibacter caecimuris DSM 29486, a genome-scale metabolic model of Cuneatibacter caecimuris DSM 29486, version 2.01. It holds 3 reactions and 4 genes.

1. prephenate dehydrogenase, EC 1.3.1.12
   NAD+ + Prephenate → 3-(4-hydroxyphenyl)pyruvate + CO2 + NADH  (cytosol)
   Genes: Cuneatibacter_caecimuris_DSM_29486__.RAST.CDS.292
   MetaNetX MNXR4402

2. Tyrosine Transaminase, EC 2.6.1.1, 2.6.1.5, 2.6.1.57, 2.6.1.9
   2-Oxoglutarate + L-tyrosine ⇌ 3-(4-hydroxyphenyl)pyruvate + L-glutamate  (cytosol)
   Genes: (Cuneatibacter_caecimuris_DSM_29486__.RAST.CDS.3170 or Cuneatibacter_caecimuris_DSM_29486__.RAST.CDS.715) or Cuneatibacter_caecimuris_DSM_29486__.RAST.CDS.3170 or (unknown gene and Cuneatibacter_caecimuris_DSM_29486__.RAST.CDS.3171)
   KEGG R00734; MetaNetX MNXR105000

3. PrephenateNADP+ oxidoreductase(decarboxylating), EC 1.3.1.13
   NADP+ + Prephenate → 3-(4-hydroxyphenyl)pyruvate + CO2 + NADPH  (cytosol)
   Genes: Cuneatibacter_caecimuris_DSM_29486__.RAST.CDS.292
   MetaNetX MNXR4403

Genes: Cuneatibacter_caecimuris_DSM_29486__.RAST.CDS.292, Cuneatibacter_caecimuris_DSM_29486__.RAST.CDS.3170, Cuneatibacter_caecimuris_DSM_29486__.RAST.CDS.715, Cuneatibacter_caecimuris_DSM_29486__.RAST.CDS.3171